Pathway: Secondary bile acid biosynthesis - Microvirga sp. 17 mud 1-3
KEGG pathway miv00121
Organism: Microvirga sp. 17 mud 1-3 (Prokaryotes > Bacteria > Alphaproteobacteria > Microvirga)
Genes are placed on KEGG's reference pathway by orthology. The organism may not use every step.
Class: Metabolism > Lipid metabolism

[Genes]
C4E04_17885: 7-alpha-hydroxysteroid dehydrogenase [K00076; EC 1.1.1.159]
